Urea cycle in Enterococcus hirae ATCC 9790
Subsystem of AGORA2 Enterococcus hirae ATCC 9790, a genome-scale metabolic model of Enterococcus hirae ATCC 9790, version 2.01. It holds 4 reactions and 4 genes.

1. L-Glutamate 5-Semialdehyde Dehydratase (Spontaneous)
   L-Glutamate 5-semialdehyde => 1-Pyrroline-5-carboxylate + Water + proton  (cytosol)

2. L Citrulline N5 carbamoyldihydrolase
   L-citrulline + Water + 2 proton <=> Carbon dioxide + Ammonium + Ornithine  (cytosol)
   Genes: g.27747.CDS.2560 or g.27747.CDS.1307

3. ornithine carbamoyltransferase, EC 2.1.3.3
   Carbamoyl phosphate + Ornithine <=> L-citrulline + proton + hydrogenphosphate  (cytosol)
   Genes: 768486.3.1934_21.peg

4. Ornithine Decarboxylase, EC 4.1.1.17
   proton + Ornithine => Carbon dioxide + Putrescine  (cytosol)
   Genes: g.27747.CDS.320

Genes: g.27747.CDS.2560, g.27747.CDS.1307, 768486.3.1934_21.peg, g.27747.CDS.320